Organism: Desulfarculus baarsii DSM 2075. Proteins placed by automatic annotation (unreviewed entries).

Sub-pathway: isocitrate from oxaloacetate
Step 1 of 2: citrate synthase (unknown stereospecificity) (EC 2.3.3.16); citrate (Si)-synthase (EC 2.3.3.1). Genes: Deba_1491 (E1QH16)
  oxaloacetate + acetyl-CoA + H2O = citrate + CoA + H(+) [RHEA:16845]

Sub-pathway: succinate from succinyl-CoA (ligase route)
Step 1 of 1: succinate--CoA ligase (ADP-forming) (EC 6.2.1.5); succinate--CoA ligase (GDP-forming) (EC 6.2.1.4). Genes: sucD (Deba_1184, E1QFU2), sucC (Deba_1185, E1QFU3)
  succinate + ATP + CoA = succinyl-CoA + ADP + phosphate [RHEA:17661]
  GTP + succinate + CoA = succinyl-CoA + GDP + phosphate [RHEA:22120]

Sub-pathway: fumarate from succinate (eukaryal route)
Step 1 of 1: succinate dehydrogenase (EC 1.3.5.1). Genes: Deba_1089 (E1QIN4)
  a quinone + succinate = fumarate + a quinol [RHEA:40523]

Not placed at a step:
Other members. Genes: Deba_1090 (E1QIN5), Deba_1091 (E1QIN6)

Pathway: tricarboxylic acid cycle (carbohydrate metabolism) in Desulfarculus baarsii DSM 2075.
